Psychrobacter_glaciei_S2_bc02_testmultiplegenomes (TheMEMOLab/SalmonMicrobialGenomeAtlas_SMGA): Purine metabolism
Organism: Psychrobacter glaciei
58 reactions and 52 genes.
The model file names no subsystems; reactions are grouped by the subsystem or pathway that their identifiers have in BiGG, VMH, KEGG or MetaCyc, so a group may be only a fragment of its pathway.

1. ATP diphosphohydrolase diphosphate forming, EC 3.6.1.8
   ATP + H2O → 2 H+ + Diphosphate + AMP  (cytosol)
   Genes: Psychrobacter_glaciei_S2_bc02__testmultiplegenomes.RAST.CDS.2158

2. ATP diphosphate lyase cyclizing 3 5 cyclic AMP forming, EC 4.6.1.1
   ATP → H+ + Diphosphate + CAMP  (cytosol)
   Genes: Psychrobacter_glaciei_S2_bc02__testmultiplegenomes.RAST.CDS.1193

3. adenosine 3 5 phosphate 5 nucleotidohydrolase, EC 3.1.4.17, 3.1.4.53
   H2O + CAMP ⇌ H+ + AMP  (cytosol)
   Genes: Psychrobacter_glaciei_S2_bc02__testmultiplegenomes.RAST.CDS.1777

4. P1 P4 bis5 adenosyl tetraphosphate nucleotidebisphosphohydrolase, EC 3.6.1.41
   H2O + P1,P4-Bis(5'-adenosyl) tetraphosphate → 2 ADP  (cytosol)
   Genes: Psychrobacter_glaciei_S2_bc02__testmultiplegenomes.RAST.CDS.660

5. ATP AMP phosphotransferase, EC 2.7.4.3
   ATP + H+ + AMP ⇌ 2 ADP  (cytosol)
   Genes: Psychrobacter_glaciei_S2_bc02__testmultiplegenomes.RAST.CDS.2942

6. Urea amidohydrolase, EC 3.5.1.5
   H2O + 2 H+ + Urea → CO2 + 2 Ammonium  (cytosol)
   Genes: (Psychrobacter_glaciei_S2_bc02__testmultiplegenomes.RAST.CDS.313 and (Psychrobacter_glaciei_S2_bc02__testmultiplegenomes.RAST.CDS.307 or Psychrobacter_glaciei_S2_bc02__testmultiplegenomes.RAST.CDS.308) and Psychrobacter_glaciei_S2_bc02__testmultiplegenomes.RAST.CDS.309 and Psychrobacter_glaciei_S2_bc02__testmultiplegenomes.RAST.CDS.310) or (Psychrobacter_glaciei_S2_bc02__testmultiplegenomes.RAST.CDS.312 and Psychrobacter_glaciei_S2_bc02__testmultiplegenomes.RAST.CDS.311)

7. ATP carbamate phosphotransferase, EC 2.7.2.2
   ATP + CO2 + Ammonium ⇌ 2 H+ + ADP + Carbamoyl phosphate  (cytosol)
   Genes: Psychrobacter_glaciei_S2_bc02__testmultiplegenomes.RAST.CDS.322

8. Adenosine 5 monophosphate phosphohydrolase, EC 3.1.3.5
   H2O + AMP → Phosphate + Adenosine  (cytosol)
   Genes: Psychrobacter_glaciei_S2_bc02__testmultiplegenomes.RAST.CDS.2888 or (Psychrobacter_glaciei_S2_bc02__testmultiplegenomes.RAST.CDS.1673 or Psychrobacter_glaciei_S2_bc02__testmultiplegenomes.RAST.CDS.486)

9. ATP adenosine 5 phosphotransferase, EC 2.7.1.20, 2.7.1.74
   ATP + Adenosine → H+ + ADP + AMP  (cytosol)
   Genes: unknown gene

10. Adenosine aminohydrolase, EC 3.5.4.4
   H2O + H+ + Adenosine → Ammonium + Inosine  (cytosol)
   Genes: Psychrobacter_glaciei_S2_bc02__testmultiplegenomes.RAST.CDS.2635

11. ATP GDP phosphotransferase, EC 2.7.4.6
   ATP + GDP ⇌ ADP + GTP  (cytosol)
   Genes: Psychrobacter_glaciei_S2_bc02__testmultiplegenomes.RAST.CDS.2874

12. GTP phosphohydrolase, EC 3.6.1.15, 3.6.1.5, 3.6.5.1
   H2O + GTP → H+ + Phosphate + GDP  (cytosol)
   Genes: Psychrobacter_glaciei_S2_bc02__testmultiplegenomes.RAST.CDS.2946 or Psychrobacter_glaciei_S2_bc02__testmultiplegenomes.RAST.CDS.2947

13. guanosine 3 5 bisdiphosphate 3 diphosphohydrolase, EC 3.1.7.2
   H2O + Guanosine 3',5'-bis(diphosphate) → Diphosphate + GDP  (cytosol)
   Genes: Psychrobacter_glaciei_S2_bc02__testmultiplegenomes.RAST.CDS.1372 or Psychrobacter_glaciei_S2_bc02__testmultiplegenomes.RAST.CDS.1373

14. GTP diphosphohydrolase diphosphate forming, EC 3.6.1.19, 3.6.1.8
   H2O + GTP → 2 H+ + Diphosphate + GMP  (cytosol)
   Genes: Psychrobacter_glaciei_S2_bc02__testmultiplegenomes.RAST.CDS.2158

15. ATP GMP phosphotransferase, EC 2.7.4.8
   ATP + H+ + GMP ⇌ ADP + GDP  (cytosol)
   Genes: Psychrobacter_glaciei_S2_bc02__testmultiplegenomes.RAST.CDS.1370

16. Guanosine 5 monophosphate phosphohydrolase, EC 3.1.3.5
   H2O + GMP → Phosphate + Guanosine  (cytosol)
   Genes: Psychrobacter_glaciei_S2_bc02__testmultiplegenomes.RAST.CDS.2888 or (Psychrobacter_glaciei_S2_bc02__testmultiplegenomes.RAST.CDS.1673 or Psychrobacter_glaciei_S2_bc02__testmultiplegenomes.RAST.CDS.486) or Psychrobacter_glaciei_S2_bc02__testmultiplegenomes.RAST.CDS.2230

17. ATP GTP 3 diphosphotransferase, EC 2.7.6.5
   ATP + GTP → 2 H+ + AMP + Guanosine 3'-diphosphate 5'-triphosphate  (cytosol)
   Genes: Psychrobacter_glaciei_S2_bc02__testmultiplegenomes.RAST.CDS.2536 or (Psychrobacter_glaciei_S2_bc02__testmultiplegenomes.RAST.CDS.1373 or Psychrobacter_glaciei_S2_bc02__testmultiplegenomes.RAST.CDS.1372)

18. ATP sulfate adenylyltransferase, EC 2.7.7.4
   ATP + Sulfate ⇌ Diphosphate + Adenosine 5'-phosphosulfate  (cytosol)
   Genes: Psychrobacter_glaciei_S2_bc02__testmultiplegenomes.RAST.CDS.566

19. ATP IDP phosphotransferase, EC 2.7.4.6
   ATP + IDP ⇌ ADP + ITP  (cytosol)
   Genes: Psychrobacter_glaciei_S2_bc02__testmultiplegenomes.RAST.CDS.2874

20. Inosine 5 triphosphate pyrophosphohydrolase, EC 3.6.1.-, 3.6.1.19, 3.6.1.8
   H2O + ITP → 2 H+ + Diphosphate + IMP  (cytosol)
   Genes: Psychrobacter_glaciei_S2_bc02__testmultiplegenomes.RAST.CDS.1642

21. Inosine 5 monophosphate phosphohydrolase, EC 3.1.3.5, 3.1.3.99
   H2O + IMP → Phosphate + Inosine  (cytosol)
   Genes: Psychrobacter_glaciei_S2_bc02__testmultiplegenomes.RAST.CDS.2888 or (Psychrobacter_glaciei_S2_bc02__testmultiplegenomes.RAST.CDS.1673 or Psychrobacter_glaciei_S2_bc02__testmultiplegenomes.RAST.CDS.486) or Psychrobacter_glaciei_S2_bc02__testmultiplegenomes.RAST.CDS.2230

22. IMP 1 2 hydrolase decyclizing, EC 2.1.2.3, 3.5.4.10
   H2O + IMP ⇌ 5-Formamido-1-(5-phospho-D-ribosyl)imidazole-4-carboxamide  (cytosol)
   Genes: Psychrobacter_glaciei_S2_bc02__testmultiplegenomes.RAST.CDS.3013

23. 10 Formyltetrahydrofolate 5 phosphoribosyl 5 amino 4 imidazolecarboxamide formyltransferase, EC 2.1.2.3
   10-Formyltetrahydrofolate + 5-Amino-1-(5-Phospho-D-ribosyl)imidazole-4-carboxamide ⇌ 5,6,7,8-Tetrahydrofolate + 5-Formamido-1-(5-phospho-D-ribosyl)imidazole-4-carboxamide  (cytosol)
   Genes: Psychrobacter_glaciei_S2_bc02__testmultiplegenomes.RAST.CDS.3013

24. 10 Formyltetrahydrofolate 5 phosphoribosylglycinamide formyltransferase, EC 2.1.2.2
   10-Formyltetrahydrofolate + N1-(5-Phospho-D-ribosyl)glycinamide ⇌ H+ + 5,6,7,8-Tetrahydrofolate + N2-Formyl-N1-(5-phospho-D-ribosyl)glycinamide  (cytosol)
   Genes: Psychrobacter_glaciei_S2_bc02__testmultiplegenomes.RAST.CDS.1188

25. 5 Phosphoribosylformylglycinamide L glutamine amido ligase ADP forming, EC 6.3.5.3
   ATP + H2O + L-Glutamine + N2-Formyl-N1-(5-phospho-D-ribosyl)glycinamide → H+ + ADP + Phosphate + L-Glutamate + 2-(Formamido)-N1-(5-phospho-D-ribosyl)acetamidine  (cytosol)
   Genes: (Psychrobacter_glaciei_S2_bc02__testmultiplegenomes.RAST.CDS.2296 or Psychrobacter_glaciei_S2_bc02__testmultiplegenomes.RAST.CDS.2297) and (Psychrobacter_glaciei_S2_bc02__testmultiplegenomes.RAST.CDS.2296 or Psychrobacter_glaciei_S2_bc02__testmultiplegenomes.RAST.CDS.2297)

26. 2 Formamido N1 5 phosphoribosylacetamidine cyclo ligase ADP forming, EC 6.3.3.1
   ATP + 2-(Formamido)-N1-(5-phospho-D-ribosyl)acetamidine → H+ + ADP + Phosphate + 5-amino-1-(5-phospho-D-ribosyl)imidazole  (cytosol)
   Genes: Psychrobacter_glaciei_S2_bc02__testmultiplegenomes.RAST.CDS.1187

27. 5 amino 1 5 phospho D ribosylimidazole carbon dioxide ligase ADP forming, EC 6.3.4.18
   ATP + Bicarbonate + 5-amino-1-(5-phospho-D-ribosyl)imidazole → H+ + ADP + Phosphate + 5-phosphoribosyl-5-carboxyaminoimidazole  (cytosol)
   Genes: Psychrobacter_glaciei_S2_bc02__testmultiplegenomes.RAST.CDS.2427 or Psychrobacter_glaciei_S2_bc02__testmultiplegenomes.RAST.CDS.2426

28. 5 carboxyamino 1 5 phospho D ribosylimidazole carboxymutase, EC 5.4.99.18
   5-phosphoribosyl-5-carboxyaminoimidazole ⇌ 5-amino-1-(5-phospho-D-ribosyl)imidazole-4-carboxylate  (cytosol)
   Genes: Psychrobacter_glaciei_S2_bc02__testmultiplegenomes.RAST.CDS.2428

29. 1 5 Phosphoribosyl 5 amino 4 carboxyimidazole L aspartate ligase ADP forming, EC 6.3.2.6
   ATP + L-Aspartate + 5-amino-1-(5-phospho-D-ribosyl)imidazole-4-carboxylate → H+ + ADP + Phosphate + (S)-2-[5-Amino-1-(5-phospho-D-ribosyl)imidazole-4-carboxamido]succinate  (cytosol)
   Genes: Psychrobacter_glaciei_S2_bc02__testmultiplegenomes.RAST.CDS.2210

30. 1 5 Phosphoribosyl 5 amino 4 N succinocarboxamide imidazole AMP lyase, EC 4.3.2.2
   (S)-2-[5-Amino-1-(5-phospho-D-ribosyl)imidazole-4-carboxamido]succinate ⇌ H+ + Fumarate + 5-Amino-1-(5-Phospho-D-ribosyl)imidazole-4-carboxamide  (cytosol)
   Genes: Psychrobacter_glaciei_S2_bc02__testmultiplegenomes.RAST.CDS.93

31. 1 5 Phosphoribosyl 5 amino 4 imidazolecarboxamide pyrophosphate phosphoribosyltransferase, EC 2.4.2.7
   H+ + Diphosphate + 5-Amino-1-(5-Phospho-D-ribosyl)imidazole-4-carboxamide ⇌ 5-Phospho-alpha-D-ribose 1-diphosphate + 5a4icamide  (cytosol)
   Genes: Psychrobacter_glaciei_S2_bc02__testmultiplegenomes.RAST.CDS.165

32. AMP diphosphate phospho D ribosyltransferase, EC 2.4.2.7, 2.4.2.8
   5-Phospho-alpha-D-ribose 1-diphosphate + Adenine → H+ + Diphosphate + AMP  (cytosol)
   Genes: Psychrobacter_glaciei_S2_bc02__testmultiplegenomes.RAST.CDS.165

33. 5 phosphoribosylamine diphosphate phospho alpha D ribosyltransferase glutamate amidating, EC 2.4.2.14
   H2O + L-Glutamine + 5-Phospho-alpha-D-ribose 1-diphosphate → H+ + Diphosphate + L-Glutamate + 5-Phospho-beta-D-ribosylamine  (cytosol)
   Genes: Psychrobacter_glaciei_S2_bc02__testmultiplegenomes.RAST.CDS.704

34. 5 Phospho D ribosylamine glycine ligase ADP forming, EC 6.3.4.13
   ATP + Glycine + 5-Phospho-beta-D-ribosylamine → H+ + ADP + Phosphate + N1-(5-Phospho-D-ribosyl)glycinamide  (cytosol)
   Genes: Psychrobacter_glaciei_S2_bc02__testmultiplegenomes.RAST.CDS.580

35. IMP diphosphate phospho D ribosyltransferase, EC 2.4.2.8
   5-Phospho-alpha-D-ribose 1-diphosphate + Hypoxanthine → H+ + Diphosphate + IMP  (cytosol)
   Genes: Psychrobacter_glaciei_S2_bc02__testmultiplegenomes.RAST.CDS.477

36. IMP NAD plus oxidoreductase, EC 1.1.1.205
   H2O + Nicotinamide adenine dinucleotide + IMP ⇌ H+ + Nicotinamide adenine dinucleotide - reduced + Xanthosine 5'-phosphate  (cytosol)
   Genes: Psychrobacter_glaciei_S2_bc02__testmultiplegenomes.RAST.CDS.27 or Psychrobacter_glaciei_S2_bc02__testmultiplegenomes.RAST.CDS.28

37. Xanthosine 5 phosphate L glutamine amido ligase AMP forming, EC 6.3.5.2
   ATP + H2O + L-Glutamine + Xanthosine 5'-phosphate → 3 H+ + Diphosphate + AMP + L-Glutamate + GMP  (cytosol)
   Genes: Psychrobacter_glaciei_S2_bc02__testmultiplegenomes.RAST.CDS.1994 or Psychrobacter_glaciei_S2_bc02__testmultiplegenomes.RAST.CDS.1994

38. Xanthosine 5 phosphate phosphohydrolase, EC 3.1.3.5
   H2O + Xanthosine 5'-phosphate → Phosphate + Xanthosine  (cytosol)
   Genes: Psychrobacter_glaciei_S2_bc02__testmultiplegenomes.RAST.CDS.2888 or (Psychrobacter_glaciei_S2_bc02__testmultiplegenomes.RAST.CDS.486 or Psychrobacter_glaciei_S2_bc02__testmultiplegenomes.RAST.CDS.1673) or Psychrobacter_glaciei_S2_bc02__testmultiplegenomes.RAST.CDS.2230

39. IMP L aspartate ligase GDP forming, EC 6.3.4.4
   GTP + L-Aspartate + IMP → 2 H+ + Phosphate + GDP + N6-(1,2-Dicarboxyethyl)-AMP  (cytosol)
   Genes: Psychrobacter_glaciei_S2_bc02__testmultiplegenomes.RAST.CDS.2873

40. N6 1 2 dicarboxyethylAMP AMP lyase fumarate forming, EC 4.3.2.2
   N6-(1,2-Dicarboxyethyl)-AMP ⇌ AMP + Fumarate  (cytosol)
   Genes: Psychrobacter_glaciei_S2_bc02__testmultiplegenomes.RAST.CDS.93 or Psychrobacter_glaciei_S2_bc02__testmultiplegenomes.RAST.CDS.93

41. GMP diphosphate 5 phospho alpha D ribosyltransferase, EC 2.4.2.22, 2.4.2.7, 2.4.2.8
   5-Phospho-alpha-D-ribose 1-diphosphate + Guanine → H+ + Diphosphate + GMP  (cytosol)
   Genes: Psychrobacter_glaciei_S2_bc02__testmultiplegenomes.RAST.CDS.477

42. ADP ribose ribophosphohydrolase, EC 3.6.1.-, 3.6.1.13, 3.6.1.21
   H2O + ADPribose → 2 H+ + AMP + Alpha-D-Ribose 5-phosphate  (cytosol)
   Genes: Psychrobacter_glaciei_S2_bc02__testmultiplegenomes.RAST.CDS.1613 or Psychrobacter_glaciei_S2_bc02__testmultiplegenomes.RAST.CDS.1612

43. ATP dAMP phosphotransferase, EC 2.7.4.11, 2.7.4.3
   ATP + H+ + DAMP ⇌ ADP + DADP  (cytosol)
   Genes: Psychrobacter_glaciei_S2_bc02__testmultiplegenomes.RAST.CDS.2942

44. ATP dADP phosphotransferase, EC 2.7.4.6
   ATP + DADP ⇌ ADP + DATP  (cytosol)
   Genes: Psychrobacter_glaciei_S2_bc02__testmultiplegenomes.RAST.CDS.2874

45. hypoxanthine NAD plus oxidoreductase, EC 1.17.1.4
   H2O + Nicotinamide adenine dinucleotide + Hypoxanthine ⇌ H+ + Nicotinamide adenine dinucleotide - reduced + Xanthine  (cytosol)
   Genes: Psychrobacter_glaciei_S2_bc02__testmultiplegenomes.RAST.CDS.1284

46. xanthine NAD plus oxidoreductase, EC 1.1.1.204, 1.17.1.4
   H2O + Nicotinamide adenine dinucleotide + Xanthine → H+ + Nicotinamide adenine dinucleotide - reduced + Urate  (cytosol)
   Genes: Psychrobacter_glaciei_S2_bc02__testmultiplegenomes.RAST.CDS.1284

47. 2 Deoxyadenosine 5 monophosphate phosphohydrolase, EC 3.1.3.5
   H2O + DAMP → Phosphate + Deoxyadenosine  (cytosol)
   Genes: (Psychrobacter_glaciei_S2_bc02__testmultiplegenomes.RAST.CDS.486 or Psychrobacter_glaciei_S2_bc02__testmultiplegenomes.RAST.CDS.1673) or Psychrobacter_glaciei_S2_bc02__testmultiplegenomes.RAST.CDS.2888 or Psychrobacter_glaciei_S2_bc02__testmultiplegenomes.RAST.CDS.2230

48. Deoxyadenosine aminohydrolase, EC 3.5.4.4
   H2O + H+ + Deoxyadenosine → Ammonium + Deoxyinosine  (cytosol)
   Genes: Psychrobacter_glaciei_S2_bc02__testmultiplegenomes.RAST.CDS.2635

49. XTP pyrophosphohydrolase, EC 3.6.1.-, 3.6.1.19, 3.6.1.66
   H2O + XTP → 2 H+ + Diphosphate + Xanthosine 5'-phosphate  (cytosol)
   Genes: Psychrobacter_glaciei_S2_bc02__testmultiplegenomes.RAST.CDS.1642

50. ATP dIDP phosphotransferase, EC 2.7.4.6
   ATP + DIDP; 2'-deoxyinosine-5'-diphosphate(3-) ⇌ ADP + DITP(4-)  (cytosol)
   Genes: Psychrobacter_glaciei_S2_bc02__testmultiplegenomes.RAST.CDS.2874

51. 2 Deoxyinosine 5 triphosphate pyrophosphohydrolase, EC 3.6.1.-, 3.6.1.19
   H2O + DITP(4-) → 2 H+ + Diphosphate + DIMP C10H12N4O7P  (cytosol)
   Genes: Psychrobacter_glaciei_S2_bc02__testmultiplegenomes.RAST.CDS.1642

52. R06605
   5hxudidzcba → CO2 + alltn_R  (cytosol)
   Genes: unknown gene

53. 2 Deoxyadenosine 5 diphosphate oxidized thioredoxin 2 oxidoreductase, EC 1.17.4.1
   ADP + Reduced thioredoxin → H2O + DADP + Oxidized thioredoxin  (cytosol)
   Genes: Psychrobacter_glaciei_S2_bc02__testmultiplegenomes.RAST.CDS.824 or (Psychrobacter_glaciei_S2_bc02__testmultiplegenomes.RAST.CDS.817 or Psychrobacter_glaciei_S2_bc02__testmultiplegenomes.RAST.CDS.818)

54. 2 Deoxyguanosine 5 diphosphate oxidized thioredoxin 2 oxidoreductase, EC 1.17.4.1
   GDP + Reduced thioredoxin → H2O + DGDP + Oxidized thioredoxin  (cytosol)
   Genes: Psychrobacter_glaciei_S2_bc02__testmultiplegenomes.RAST.CDS.1721 or Psychrobacter_glaciei_S2_bc02__testmultiplegenomes.RAST.CDS.824 or (Psychrobacter_glaciei_S2_bc02__testmultiplegenomes.RAST.CDS.817 or Psychrobacter_glaciei_S2_bc02__testmultiplegenomes.RAST.CDS.818)

55. ATP dGDP phosphotransferase, EC 2.7.4.6
   ATP + DGDP ⇌ ADP + DGTP  (cytosol)
   Genes: Psychrobacter_glaciei_S2_bc02__testmultiplegenomes.RAST.CDS.2874

56. 2 Deoxyguanosine 5 triphosphate diphosphohydrolase, EC 3.6.1.-, 3.6.1.19
   H2O + DGTP → 2 H+ + Diphosphate + DGMP  (cytosol)
   Genes: Psychrobacter_glaciei_S2_bc02__testmultiplegenomes.RAST.CDS.2158

57. 2 Deoxyguanosine 5 monophosphate phosphohydrolase, EC 3.1.3.5
   H2O + DGMP → Phosphate + Deoxyguanosine  (cytosol)
   Genes: Psychrobacter_glaciei_S2_bc02__testmultiplegenomes.RAST.CDS.2230 or Psychrobacter_glaciei_S2_bc02__testmultiplegenomes.RAST.CDS.2888 or (Psychrobacter_glaciei_S2_bc02__testmultiplegenomes.RAST.CDS.1673 or Psychrobacter_glaciei_S2_bc02__testmultiplegenomes.RAST.CDS.486)

58. ATP dGMP phosphotransferase, EC 2.7.4.12, 2.7.4.8
   ATP + H+ + DGMP ⇌ ADP + DGDP  (cytosol)
   Genes: Psychrobacter_glaciei_S2_bc02__testmultiplegenomes.RAST.CDS.1370